Organism: Brucella gallinifaecis. Proteins placed by automatic annotation (unreviewed entries).

Sub-pathway: D-ribose 5-phosphate from D-ribulose 5-phosphate (non-oxidative stage)
Step 1 of 1: ribose-5-phosphate isomerase (EC 5.3.1.6). Genes: rpiA (FHY56_08030, A0A502BS96)
  aldehydo-D-ribose 5-phosphate = D-ribulose 5-phosphate [RHEA:14657]

Sub-pathway: D-glyceraldehyde 3-phosphate and beta-D-fructose 6-phosphate from D-ribose 5-phosphate and D-xylulose 5-phosphate (non-oxidative stage)
Step 2 of 3: transaldolase (EC 2.2.1.2). Genes: fsa (FHY56_11715, A0A502BKI9)
  D-sedoheptulose 7-phosphate + D-glyceraldehyde 3-phosphate = D-erythrose 4-phosphate + beta-D-fructose 6-phosphate [RHEA:17053]

Sub-pathway: D-ribulose 5-phosphate from D-glucose 6-phosphate (oxidative stage)
Step 1 of 3: glucose-6-phosphate dehydrogenase (NADP(+)) (EC 1.1.1.49); glucose-6-phosphate dehydrogenase [NAD(P)(+)] (EC 1.1.1.363). Genes: zwf (FHY56_00305, A0A502BV57)
  D-glucose 6-phosphate + NADP(+) = 6-phospho-D-glucono-1,5-lactone + NADPH + H(+) [RHEA:15841]
Step 2 of 3: 6-phosphogluconolactonase (EC 3.1.1.31). Genes: pgl (FHY56_00300, A0A502BQL9)
  6-phospho-D-glucono-1,5-lactone + H2O = 6-phospho-D-gluconate + H(+) [RHEA:12556]
Step 3 of 3: phosphogluconate dehydrogenase (NADP(+)-dependent, decarboxylating) (EC 1.1.1.44). Genes: gndA (FHY56_14250, A0A502BJY8)
  6-phospho-D-gluconate + NADP(+) = D-ribulose 5-phosphate + CO2 + NADPH [RHEA:10116]

Pathway: pentose phosphate pathway (carbohydrate degradation) in Brucella gallinifaecis.
